# Mismatch repair - Faecalibacterium wellingii
KEGG pathway fah03430
Organism: Faecalibacterium wellingii (Prokaryotes > Bacteria > Clostridia > Faecalibacterium)
Genes are placed on KEGG's reference pathway by orthology. The organism may not use every step.
Only part of this genome's gene assignments is listed here.
Class: Genetic Information Processing > Replication and repair

Genes
* ligA (MTP37_06760): DNA ligase (NAD+) [K01972; EC 6.5.1.2]
* MTP37_06730: DNA polymerase III subunit alpha [K02337; EC 2.7.7.7]
* dnaN (MTP37_00010): DNA polymerase III subunit beta [K02338; EC 2.7.7.7]
* holA (MTP37_09860): DNA polymerase III subunit delta [K02340; EC 2.7.7.7]
* cas2e (MTP37_11640): DNA polymerase III subunit epsilon [K02342; EC 2.7.7.7]
* dnaX (MTP37_06070): DNA polymerase III subunit gamma/tau [K02343; EC 2.7.7.7]
* mutS (MTP37_06520): DNA mismatch repair protein MutS [K03555]
* mutL (MTP37_06525): DNA mismatch repair protein MutL [K03572]
* xseA (MTP37_07115): exodeoxyribonuclease VII large subunit [K03601; EC 3.1.11.6]
* xseB (MTP37_07110): exodeoxyribonuclease VII small subunit [K03602; EC 3.1.11.6]
* recJ (MTP37_08890): single-stranded-DNA-specific exonuclease [K07462; EC 3.1.-.-]
